AGORA2 Brachyspira aalborgi PC4580III, a genome-scale metabolic model of Brachyspira aalborgi PC4580III: subsystems with one or two reactions

Beta-alanine metabolism
- L-aspartate + H+ -> beta-alanine + CO2 in the cytosol. Aspartate 1-Decarboxylase (EC 4.1.1.11, 4.1.1.15), encoded by Brachyspira_aalborgi_PC4580III__.RAST.CDS.793.

Biotin metabolism
- Holocarboxylase (biotin covalent bound to Lys residue of apoC) + ATP + Bicarbonate -> ADP + Carboxybiotin-carboxyl-carrier protein + H+ + phosphate in the cytosol. biotin-carboxyl-carrier-protein:carbon-dioxide ligase (ADP-forming), encoded by Brachyspira_aalborgi_PC4580III__.RAST.CDS.350 and unknown genes.

Benzoate degradation
- 2-Carboxy-2,5-dihydro-5-oxofuran-2-acetate + H+ -> 5-Oxo-4,5-dihydrofuran-2-acetate + CO2 in the cytosol. 4-carboxymuconolactone decarboxylase (EC 4.1.1.44), encoded by Brachyspira_aalborgi_PC4580III__.RAST.CDS.2355.

Heme synthesis
- Coproporphyrinogen III + 2 H+ + O2 -> 2 CO2 + 2 H2O + Protoporphyrinogen IX in the cytosol. Coproporphyrinogen Oxidase (O2 Required) (EC 1.3.3.3), encoded by Brachyspira_aalborgi_PC4580III__.RAST.CDS.2210.

Nucleotide sugar metabolism
- dTTP + D-Glucose 1-phosphate + H+ -> dTDP-glucose(2-) + Diphosphate in the cytosol. Glucose-1-Phosphate Thymidylyltransferase (EC 2.7.7.24), encoded by Brachyspira_aalborgi_PC4580III__.RAST.CDS.2400.
- dTDP-glucose(2-) -> dTDP-4-dehydro-6-deoxy-alpha-D-glucose(2-) + H2O in the cytosol. DTDPglucose 4, 6-Dehydratase (EC 4.2.1.46), encoded by Brachyspira_aalborgi_PC4580III__.RAST.CDS.69.

tRNA Charging
- ATP + L-glutamate + tRNA (Glu) -> AMP + L-Glutamyl-tRNA(Glu) + Diphosphate in the cytosol. Glutamyl-tRNA synthetase (EC 6.1.1.17), encoded by Brachyspira_aalborgi_PC4580III__.RAST.CDS.377.

Miscellaneous
- CO2 + H2O <-> H+ + Bicarbonate in the cytosol. Carboxylic Acid Dissociation (EC 4.2.1.1), no gene assigned.

Biosynthesis of siderophore group nonribosomal peptides
- H2O + Isochorismate -> 2,3-Dihydro-2,3-dihydroxybenzoate + Pyruvate in the cytosol. isochorismatase (EC 3.3.2.1), encoded by Brachyspira_aalborgi_PC4580III__.RAST.CDS.1106.

Glyoxylate and dicarboxylate metabolism
- H+ + (S)-lactaldehyde + NADH <-> (S)-propane-1,2-diol + NAD+ in the cytosol. lacaldehyde reductase (S-propane-1,2-diol forming) (EC 1.1.1.77), encoded by Brachyspira_aalborgi_PC4580III__.RAST.CDS.502.
- 2-phosphonatoglycolate(3-) + H2O -> glycolate + phosphate in the cytosol. Phosphoglycolate Phosphatase (EC 3.1.3.18), encoded by Brachyspira_aalborgi_PC4580III__.RAST.CDS.600 or Brachyspira_aalborgi_PC4580III__.RAST.CDS.409.

Oxidative phosphorylation
- H2O + Diphosphate -> H+ + 2 phosphate in the cytosol. Inorganic Diphosphatase (EC 3.6.1.1), no gene assigned.

Others
- NADP+ + Protein dithiol <-> H+ + NADPH + Protein disulfide in the cytosol. NADPH protein-disulfide oxidoreductase, encoded by Brachyspira_aalborgi_PC4580III__.RAST.CDS.1358 or Brachyspira_aalborgi_PC4580III__.RAST.CDS.110.
- H2O + Peptide-L-methionine + Oxidized thioredoxin <-> Peptide-L-methionine (R)-S-oxide + Reduced thioredoxin in the cytosol. Peptide-methionine thioredoxin-disulfide S-oxidoreductase, encoded by Brachyspira_aalborgi_PC4580III__.RAST.CDS.779.

Selenoamino acid metabolism
- ATP + H2O + Selenide -> AMP + phosphate + Selenophosphate in the cytosol. Selenophosphate Synthase (EC 2.7.9.3), encoded by Brachyspira_aalborgi_PC4580III__.RAST.CDS.1672.

ROS detoxification
- 2 H+ + 2 superoxide -> Hydrogen peroxide + O2 in the cytosol. Superoxide Dismutase (EC 1.15.1.1), encoded by Brachyspira_aalborgi_PC4580III__.RAST.CDS.1756 or Brachyspira_aalborgi_PC4580III__.RAST.CDS.1135.
- Hydrogen peroxide + Reduced thioredoxin -> 2 H2O + Oxidized thioredoxin in the cytosol. hydrogen peroxide reductase (thioredoxin) (EC 1.11.1.7), encoded by Brachyspira_aalborgi_PC4580III__.RAST.CDS.428 or Brachyspira_aalborgi_PC4580III__.RAST.CDS.1345.

Thiamine metabolism
- ATP + L-cysteine + 1-deoxy-D-xylulose 5-phosphate + L-tyrosine -> 4-Hydroxy-benzyl alcohol + 4-Methyl-5-(2-phosphoethyl)-thiazole + L-alanine + AMP + CO2 + H2O + H+ + Diphosphate in the cytosol. thiazole phosphate synthesis, encoded by unknown genes and Brachyspira_aalborgi_PC4580III__.RAST.CDS.1355 and unknown gene.
- ATP + Thiamin -> AMP + H+ + Thiamine diphosphate in the cytosol. Thiamin Pyrophosphokinase (Ec 2.7.6.2), encoded by Brachyspira_aalborgi_PC4580III__.RAST.CDS.2027.

Sulfur metabolism
- H+ + NADPH + Oxidized thioredoxin <-> NADP+ + Reduced thioredoxin in the cytosol. Thioredoxin reductase (EC 1.8.1.9), encoded by Brachyspira_aalborgi_PC4580III__.RAST.CDS.2412 or Brachyspira_aalborgi_PC4580III__.RAST.CDS.1304 or Brachyspira_aalborgi_PC4580III__.RAST.CDS.768.